A KEGG organism pathway
Organism: Puma concolor (puma) (Eukaryotes > Animals > Mammals > Carnivora)
The steps and any description are KEGG's general ones. This genome's genes are matched to them by orthology.

## Interactions and regulation (reference wiring, genes placed by orthology)
- Key: -> activation, -| inhibition, => induced expression, =| repressed expression, --- binding, -+- dissociation, ..> indirect effect, -/- lost interaction, ... state change.
- LYN phosphorylates CD79A, CD79B, BTK, SYK and CD19
- LYN -> DAPP1 (phosphorylation)
- LYN -> BANK1
- SYK phosphorylates BLNK and PLCG2
- SYK -> PIK3AP1 (phosphorylation)
- BLNK --- BTK; GRB2
- BTK phosphorylates PLCG2
- PLCG2 --- BLNK
- PLCG2 is linked to RASGRP3 and PRKCB via Diacylglycerol
- PLCG2 -> D-myo-Inositol 1,4,5-trisphosphate
- RASGRP3 -> KRAS/NRAS
- KRAS/NRAS ..> FOS/JUN
- KRAS/NRAS -> RAF1
- RAF1 -> MAP2K1/MAP2K2 (phosphorylation)
- MAP2K1/MAP2K2 -> MAPK3/MAPK1 (phosphorylation)
- MAPK3/MAPK1 -> FOS/JUN (phosphorylation)
- GRB2 --- SOS2/SOS1
- SOS2/SOS1 -> RASGRP3
- PIK3AP1 --- PIK3CD group (PIK3CD, PIK3CB, PIK3CA, PIK3R1, PIK3R3)
- PIK3CD group is linked to AKT2/AKT3 via Phosphatidylinositol-3,4,5-trisphosphate
- AKT2/AKT3 -| GSK3B (phosphorylation)
- AKT2/AKT3 phosphorylates the complex of IKBKB + IKBKG + CHUK
- DAPP1 -> RAC1/RAC2
- BANK1 --- PLCG2
- CD19 -> PIK3CD group; VAV1/VAV2/VAV3
- PTPN6 --- 112850917 [LILR]/112851114 [LILR]/112851128 [LILR]; CD22; CD72
- PTPN6 -| BTK; SYK (dephosphorylation)
- BLK --- BANK1
- BLK -> PLCG2 (phosphorylation)
- VAV1/VAV2/VAV3 --- BLNK
- VAV1/VAV2/VAV3 -> RAC1/RAC2
- Calcium cation -> PPP3CB group (PPP3CB, PPP3CA, PPP3CC, PPP3R2, PPP3R1)
- PPP3CB group dephosphorylates NFATC2/NFATC3
- INPP5D/INPPL1 -| Phosphatidylinositol-3,4,5-trisphosphate (dephosphorylation)
- the complex of MALT1 + BCL10 -> IKBKG (ubiquitination)
- IKBKB phosphorylates NFKBIB/NFKBIA/NFKBIE
- NFKBIB/NFKBIA/NFKBIE -+- NFKB1/RELA

## Genes
- PIK3CD (112848856): phosphatidylinositol 4,5-bisphosphate 3-kinase catalytic subunit delta isoform [K00922; EC 2.7.1.153]
- PIK3CB (112849397): phosphatidylinositol 4,5-bisphosphate 3-kinase catalytic subunit beta isoform [K00922; EC 2.7.1.153]
- PIK3CA (112849524): phosphatidylinositol 4,5-bisphosphate 3-kinase catalytic subunit alpha isoform [K00922; EC 2.7.1.153]
- NFKB1 (112858048): nuclear factor NF-kappa-B p105 subunit isoform X1 [K02580]
- NFKBIB (112851076): NF-kappa-B inhibitor beta [K02581]
- PIK3R1 (112861619): phosphatidylinositol 3-kinase regulatory subunit alpha isoform X1 [K02649]
- PIK3R3 (112868847): phosphoinositide-3-kinase regulatory subunit alpha/beta/delta [K02649]
- GSK3B (112850475): glycogen synthase kinase-3 beta isoform X1 [K03083; EC 2.7.11.26]
- INPP5D (112867457): phosphatidylinositol-3,4,5-trisphosphate 5-phosphatase 1 [K03084; EC 3.1.3.86]
- SOS2 (112855446): son of sevenless homolog 2 [K03099]
- SOS1 (112864130): son of sevenless homolog 1 [K03099]
- PPP3CB (112854258): serine/threonine-protein phosphatase 2B catalytic subunit beta isoform isoform X1 [K04348; EC 3.1.3.16]
- PPP3CA (112858792): serine/threonine-protein phosphatase 2B catalytic subunit alpha isoform [K04348; EC 3.1.3.16]
- PPP3CC (112869884): serine/threonine-protein phosphatase 2B catalytic subunit gamma isoform [K04348; EC 3.1.3.16]
- GRB2 (112864567): growth factor receptor-bound protein 2 isoform X1 [K04364]
- RAF1 (112859466): RAF proto-oncogene serine/threonine-protein kinase isoform X1 [K04366; EC 2.7.11.1]
- MAP2K1 (112855545): dual specificity mitogen-activated protein kinase kinase 1 [K04368; EC 2.7.12.2]
- MAP2K2 (112852828): dual specificity mitogen-activated protein kinase kinase 2 [K04369; EC 2.7.12.2]
- MAPK3 (112856394): mitogen-activated protein kinase 3 [K04371; EC 2.7.11.24]
- MAPK1 (112870302): mitogen-activated protein kinase 1 [K04371; EC 2.7.11.24]
- FOS (112854981): proto-oncogene c-Fos [K04379]
- RAC1 (112859959): ras-related C3 botulinum toxin substrate 1 [K04392]
- JUN (112872218): transcription factor AP-1 [K04448]
- AKT2 (112851313): RAC-beta serine/threonine-protein kinase [K04456; EC 2.7.11.1]
- AKT3 (112863208): RAC-gamma serine/threonine-protein kinase [K04456; EC 2.7.11.1]
- CHUK (112854253): inhibitor of nuclear factor kappa-B kinase subunit alpha [K04467; EC 2.7.11.10]
- NFKBIA (112855073): NF-kappa-B inhibitor alpha [K04734]
- RELA (112851941): transcription factor p65 [K04735]
- PTPN6 (112867900): tyrosine-protein phosphatase non-receptor type 6 [K05697; EC 3.1.3.48]
- VAV1 (112852876): proto-oncogene vav [K05730]
- VAV2 (112860360): guanine nucleotide exchange factor VAV2 [K05730]
- VAV3 (112864658): guanine nucleotide exchange factor VAV3 [K05730]
- LYN (112859429): tyrosine-protein kinase Lyn isoform X1 [K05854; EC 2.7.10.2]
- SYK (112868539): tyrosine-protein kinase SYK [K05855; EC 2.7.10.2]
- PLCG2 (112857487): 1-phosphatidylinositol 4,5-bisphosphate phosphodiesterase gamma-2 [K05859; EC 3.1.4.11]
- NFKBIE (112862790): LOW QUALITY PROTEIN: NF-kappa-B inhibitor epsilon [K05872]
- PPP3R2 (112861555): calcineurin subunit B type 2 [K06268]
- PPP3R1 (112869328): calcineurin subunit B type 1 [K06268]
- CD19 (112856966): B-lymphocyte antigen CD19 [K06465]
- CD22 (112851268): B-cell receptor CD22 [K06467]
- CD72 (112854466): B-cell differentiation antigen CD72 [K06504]
- CD79A (112851414): LOW QUALITY PROTEIN: B-cell antigen receptor complex-associated protein alpha chain [K06506]
- CD79B (112864598): B-cell antigen receptor complex-associated protein beta chain [K06507]
- 112850917: leukocyte immunoglobulin-like receptor subfamily A member 6 [K06512]
- 112851114: leukocyte immunoglobulin-like receptor subfamily A member 6 isoform X1 [K06512]
- 112851128: leukocyte immunoglobulin-like receptor subfamily A member 5 isoform X1 [K06512]
- IKBKB (112858003): inhibitor of nuclear factor kappa-B kinase subunit beta [K07209; EC 2.7.11.10]
- IKBKG (112871176): NF-kappa-B essential modulator isoform X1 [K07210]
- BCL10 (112871955): B-cell CLL/lymphoma 10 [K07368]
- MALT1 (112868157): mucosa-associated lymphoid tissue lymphoma translocation protein 1 [K07369; EC 3.4.22.-]
- BTK (112871134): tyrosine-protein kinase BTK [K07370; EC 2.7.10.2]
- BLNK (112854330): B-cell linker protein [K07371]
- KRAS (112868012): GTPase KRas isoform X1 [K07827]
- NRAS (112848478): GTPase NRas [K07828]
- RAC2 (112863355): ras-related C3 botulinum toxin substrate 2 [K07860]
- BLK (112858898): tyrosine-protein kinase Blk [K08890; EC 2.7.10.2]
- DAPP1 (112858007): dual adapter for phosphotyrosine and 3-phosphotyrosine and 3-phosphoinositide [K12229]
- PIK3AP1 (112854326): phosphoinositide 3-kinase adapter protein 1 [K12230]
- RASGRP3 (112864119): ras guanyl-releasing protein 3 [K12362]
- INPPL1 (112865738): phosphatidylinositol-3,4,5-trisphosphate 5-phosphatase 2 [K15909; EC 3.1.3.86]
- NFATC2 (112869109): nuclear factor of activated T-cells, cytoplasmic 2 [K17332]
- NFATC3 (112857223): nuclear factor of activated T-cells, cytoplasmic 3 isoform X1 [K17333]
- PRKCB (112853117): protein kinase C beta type [K19662; EC 2.7.11.13]
- 112852002: interferon-induced transmembrane protein 1-like [K19831]
- BANK1 (112858512): B-cell scaffold protein with ankyrin repeats [K26239]

This pathway is B cell receptor signaling pathway - Puma concolor (puma).
KEGG pathway pcoo04662
Class: Organismal Systems > Immune system
